Alopecurus aequalis (part 2 of 3)
=================================

GT1
  ALOAE114194_LOCUS23853 [CAM0946240.1]
  ALOAE114194_LOCUS18288 [CAM0910165.1]
  ALOAE114194_LOCUS20487 (fragment) [CAM0913262.1]
  ALOAE114194_LOCUS23841 [CAM0946220.1]
  ALOAE114194_LOCUS16667 (fragment) [CAM0908107.1]
  ALOAE114194_LOCUS15256 [CAM0906295.1]
  ALOAE114194_LOCUS629 [CAM0870942.1]
  ALOAE114194_LOCUS30316 [CAM0954443.1]
  ALOAE114194_LOCUS32503 [CAM0957493.1]
  ALOAE114194_LOCUS273 [CAM0870502.1]
  ALOAE114194_LOCUS13183 [CAM0903416.1]
  ALOAE114194_LOCUS22350 [CAM0944066.1]
  ALOAE114194_LOCUS8579 [CAM0881748.1]
  ALOAE114194_LOCUS23988 [CAM0946408.1]
  ALOAE114194_LOCUS1016 [CAM0871423.1]
  ALOAE114194_LOCUS523 [CAM0870807.1]
  ALOAE114194_LOCUS16888 [CAM0908378.1]
  ALOAE114194_LOCUS32144 [CAM0956943.1]
  ALOAE114194_LOCUS2012 [CAM0872789.1]
  ALOAE114194_LOCUS5195 [CAM0877190.1]
  ALOAE114194_LOCUS5969 (fragment) [CAM0878132.1]
  ALOAE114194_LOCUS8578 [CAM0881747.1]
  ALOAE114194_LOCUS450 [CAM0870717.1]
  ALOAE114194_LOCUS23818 [CAM0946190.1]
  ALOAE114194_LOCUS28692 [CAM0952452.1]
  ALOAE114194_LOCUS4488 [CAM0876321.1]
  ALOAE114194_LOCUS18138 [CAM0909979.1]
  ALOAE114194_LOCUS20427 [CAM0913192.1]
  ALOAE114194_LOCUS7338 [CAM0879908.1]
  ALOAE114194_LOCUS35 [CAM0870192.1]
  ALOAE114194_LOCUS10469 [CAM0884354.1]
  ALOAE114194_LOCUS21217 [CAM0914193.1]
  ALOAE114194_LOCUS4480 [CAM0876312.1]
  ALOAE114194_LOCUS15030 [CAM0905972.1]
  ALOAE114194_LOCUS21051 [CAM0913975.1]
  ALOAE114194_LOCUS20850 [CAM0913720.1]
  ALOAE114194_LOCUS30028 [CAM0954083.1]
  ALOAE114194_LOCUS24749 [CAM0947358.1]
  ALOAE114194_LOCUS20288 [CAM0913009.1]
  ALOAE114194_LOCUS27704 [CAM0951208.1]
  ALOAE114194_LOCUS16646 [CAM0908084.1]
  ALOAE114194_LOCUS20635 [CAM0913447.1]
  ALOAE114194_LOCUS22353 [CAM0944071.1]
  ALOAE114194_LOCUS10631 [CAM0884574.1]
  ALOAE114194_LOCUS15032 [CAM0905974.1]
  ALOAE114194_LOCUS4278 [CAM0876048.1]
  ALOAE114194_LOCUS28387 [CAM0952069.1]
  ALOAE114194_LOCUS24462 [CAM0947009.1]
  ALOAE114194_LOCUS2312 [CAM0873231.1]
  ALOAE114194_LOCUS24758 (fragment) [CAM0947368.1]
  ALOAE114194_LOCUS13184 [CAM0903417.1]
  ALOAE114194_LOCUS30258 [CAM0954373.1]
  ALOAE114194_LOCUS24500 (fragment) [CAM0947058.1]
  ALOAE114194_LOCUS12701 [CAM0902821.1]
  ALOAE114194_LOCUS18283 [CAM0910160.1]
  ALOAE114194_LOCUS30112 [CAM0954187.1]
  ALOAE114194_LOCUS21327 [CAM0942735.1]
  ALOAE114194_LOCUS14365 [CAM0905027.1]
  ALOAE114194_LOCUS18578 (fragment) [CAM0910539.1]
  ALOAE114194_LOCUS30657 [CAM0954867.1]
  ALOAE114194_LOCUS18289 [CAM0910166.1]
  ALOAE114194_LOCUS17186 [CAM0908769.1]
  ALOAE114194_LOCUS28695 [CAM0952455.1]
  ALOAE114194_LOCUS8932 (fragment) [CAM0882258.1]
  ALOAE114194_LOCUS33412 (fragment) [CAM0958630.1]
  ALOAE114194_LOCUS5304 [CAM0877313.1]
  ALOAE114194_LOCUS4356 [CAM0876157.1]
  ALOAE114194_LOCUS13179 [CAM0903411.1]
  ALOAE114194_LOCUS9596 (fragment) [CAM0883184.1]
  ALOAE114194_LOCUS9598 [CAM0883186.1]
  ALOAE114194_LOCUS30659 [CAM0954870.1]
  ALOAE114194_LOCUS9997 [CAM0883725.1]
  ALOAE114194_LOCUS16406 [CAM0907770.1]
  ALOAE114194_LOCUS4489 [CAM0876322.1]
  ALOAE114194_LOCUS10274 [CAM0884081.1]
  ALOAE114194_LOCUS19692 (fragment) [CAM0912163.1]
  ALOAE114194_LOCUS28507 (fragment) [CAM0952221.1]
  ALOAE114194_LOCUS32515 [CAM0957506.1]
  ALOAE114194_LOCUS31071 [CAM0955402.1]
  ALOAE114194_LOCUS33241 [CAM0958411.1]
  ALOAE114194_LOCUS14348 (fragment) [CAM0905000.1]
  ALOAE114194_LOCUS16405 [CAM0907769.1]
  ALOAE114194_LOCUS33271 (fragment) [CAM0958449.1]
  ALOAE114194_LOCUS3696 [CAM0875277.1]
  ALOAE114194_LOCUS20067 (fragment) [CAM0912692.1]
  ALOAE114194_LOCUS33680 [CAM0958978.1]
  ALOAE114194_LOCUS26674 [CAM0949768.1]
  ALOAE114194_LOCUS21193 [CAM0914165.1]
  ALOAE114194_LOCUS3536 [CAM0875060.1]
  ALOAE114194_LOCUS15653 [CAM0906838.1]
  ALOAE114194_LOCUS30321 [CAM0954449.1]
  ALOAE114194_LOCUS24088 (fragment) [CAM0946533.1]
GT1+GT1+GT1+GT1+GT1+GT1
  ALOAE114194_LOCUS9597 (fragment) [CAM0883185.1]
GT2
  ALOAE114194_LOCUS29380 [CAM0953273.1]
  ALOAE114194_LOCUS20748 [CAM0913592.1]
  ALOAE114194_LOCUS22633 [CAM0944445.1]
  ALOAE114194_LOCUS16693 [CAM0908138.1]
  ALOAE114194_LOCUS11116 [CAM0885165.1]
  ALOAE114194_LOCUS16269 [CAM0907609.1]
  ALOAE114194_LOCUS32088 [CAM0956856.1]
  ALOAE114194_LOCUS15206 [CAM0906220.1]
  ALOAE114194_LOCUS18251 [CAM0910126.1]
  ALOAE114194_LOCUS15204 [CAM0906217.1]
  ALOAE114194_LOCUS4612 [CAM0876471.1]
  ALOAE114194_LOCUS28211 [CAM0951856.1]
  ALOAE114194_LOCUS9380 [CAM0882899.1]
  ALOAE114194_LOCUS9248 [CAM0882708.1]
  ALOAE114194_LOCUS19883 [CAM0912432.1]
  ALOAE114194_LOCUS31514 [CAM0956021.1]
  ALOAE114194_LOCUS32524 [CAM0957515.1]
  ALOAE114194_LOCUS18548 [CAM0910506.1]
  ALOAE114194_LOCUS30472 [CAM0954642.1]
  ALOAE114194_LOCUS19103 [CAM0911312.1]
  ALOAE114194_LOCUS7229 [CAM0879745.1]
  ALOAE114194_LOCUS5440 [CAM0877475.1]
  ALOAE114194_LOCUS14097 [CAM0904643.1]
  ALOAE114194_LOCUS11118 [CAM0885168.1]
  ALOAE114194_LOCUS15205 [CAM0906219.1]
  ALOAE114194_LOCUS5140 [CAM0877115.1]
  ALOAE114194_LOCUS5370 [CAM0877394.1]
  ALOAE114194_LOCUS23956 [CAM0946372.1]
  ALOAE114194_LOCUS5707 [CAM0877809.1]
  ALOAE114194_LOCUS17348 [CAM0908969.1]
  ALOAE114194_LOCUS12566 [CAM0902634.1]
  ALOAE114194_LOCUS32167 [CAM0956999.1]
  ALOAE114194_LOCUS26559 [CAM0949615.1]
  ALOAE114194_LOCUS27863 [CAM0951422.1]
  ALOAE114194_LOCUS15696 [CAM0906890.1]
  ALOAE114194_LOCUS18109 [CAM0909934.1]
  ALOAE114194_LOCUS19026 [CAM0911178.1]
  ALOAE114194_LOCUS28652 [CAM0952398.1]
  ALOAE114194_LOCUS14540 [CAM0905260.1]
  ALOAE114194_LOCUS19874 [CAM0912422.1]
  ALOAE114194_LOCUS14872 [CAM0905737.1]
  ALOAE114194_LOCUS22461 [CAM0944207.1]
  ALOAE114194_LOCUS3798 [CAM0875403.1]
GT4
  ALOAE114194_LOCUS8701 [CAM0881919.1]
  ALOAE114194_LOCUS8027 [CAM0880822.1]
  ALOAE114194_LOCUS3167 [CAM0874551.1]
  ALOAE114194_LOCUS20453 [CAM0913221.1]
  ALOAE114194_LOCUS1790 [CAM0872465.1]
  ALOAE114194_LOCUS15594 [CAM0906758.1]
  ALOAE114194_LOCUS15037 [CAM0905979.1]
  ALOAE114194_LOCUS24016 (fragment) [CAM0946441.1]
  ALOAE114194_LOCUS27467 [CAM0950902.1]
  ALOAE114194_LOCUS26347 [CAM0949314.1]
  ALOAE114194_LOCUS25625 [CAM0948420.1]
  ALOAE114194_LOCUS2237 [CAM0873112.1]
  ALOAE114194_LOCUS12930 [CAM0903102.1]
  ALOAE114194_LOCUS17585 [CAM0909260.1]
  ALOAE114194_LOCUS32969 [CAM0958098.1]
  ALOAE114194_LOCUS3420 [CAM0874906.1]
  ALOAE114194_LOCUS17750 [CAM0909467.1]
  ALOAE114194_LOCUS1466 [CAM0871990.1]
  ALOAE114194_LOCUS13148 [CAM0903369.1]
  ALOAE114194_LOCUS6327 [CAM0878606.1]
  ALOAE114194_LOCUS31947 [CAM0956639.1]
  ALOAE114194_LOCUS4388 [CAM0876193.1]
  ALOAE114194_LOCUS14136 [CAM0904702.1]
  ALOAE114194_LOCUS10470 [CAM0884355.1]
  ALOAE114194_LOCUS14438 [CAM0905129.1]
  ALOAE114194_LOCUS1763 [CAM0872421.1]
  ALOAE114194_LOCUS7070 [CAM0879543.1]
GT5
  ALOAE114194_LOCUS22460 [CAM0944204.1]
  ALOAE114194_LOCUS19992 [CAM0912587.1]
  ALOAE114194_LOCUS20756 [CAM0913603.1]
  ALOAE114194_LOCUS20185 [CAM0912850.1]
  ALOAE114194_LOCUS2253 [CAM0873137.1]
  ALOAE114194_LOCUS30260 [CAM0954376.1]
GT8
  ALOAE114194_LOCUS16214 [CAM0907537.1]
  ALOAE114194_LOCUS2110 [CAM0872934.1]
  ALOAE114194_LOCUS28845 [CAM0952625.1]
  ALOAE114194_LOCUS2529 [CAM0873570.1]
  ALOAE114194_LOCUS1433 [CAM0871944.1]
  ALOAE114194_LOCUS23162 [CAM0945176.1]
  ALOAE114194_LOCUS15859 [CAM0907088.1]
  ALOAE114194_LOCUS31663 [CAM0956237.1]
  ALOAE114194_LOCUS13216 [CAM0903453.1]
  ALOAE114194_LOCUS961 [CAM0871343.1]
  ALOAE114194_LOCUS11989 [CAM0901878.1]
  ALOAE114194_LOCUS14403 [CAM0905079.1]
  ALOAE114194_LOCUS3853 [CAM0875482.1]
  ALOAE114194_LOCUS5911 [CAM0878059.1]
  ALOAE114194_LOCUS22451 (fragment) [CAM0944194.1]
  ALOAE114194_LOCUS10281 [CAM0884089.1]
  ALOAE114194_LOCUS26401 [CAM0949382.1]
  ALOAE114194_LOCUS17054 [CAM0908595.1]
  ALOAE114194_LOCUS20771 (fragment) [CAM0913620.1]
  ALOAE114194_LOCUS13371 [CAM0903650.1]
  ALOAE114194_LOCUS22495 [CAM0944262.1]
  ALOAE114194_LOCUS19712 [CAM0912199.1]
  ALOAE114194_LOCUS3793 [CAM0875396.1]
  ALOAE114194_LOCUS16187 [CAM0907502.1]
  ALOAE114194_LOCUS1368 [CAM0871846.1]
  ALOAE114194_LOCUS5912 [CAM0878060.1]
  ALOAE114194_LOCUS22728 [CAM0944573.1]
  ALOAE114194_LOCUS2364 [CAM0873318.1]
  ALOAE114194_LOCUS16275 [CAM0907617.1]
  ALOAE114194_LOCUS2698 [CAM0873876.1]
  ALOAE114194_LOCUS20612 [CAM0913418.1]
  ALOAE114194_LOCUS2038 [CAM0872827.1]
  ALOAE114194_LOCUS10142 [CAM0883915.1]
  ALOAE114194_LOCUS31079 [CAM0955411.1]
  ALOAE114194_LOCUS9101 [CAM0882501.1]
  ALOAE114194_LOCUS2156 [CAM0873005.1]
  ALOAE114194_LOCUS16213 [CAM0907535.1]
  ALOAE114194_LOCUS27115 [CAM0950418.1]
  ALOAE114194_LOCUS28264 [CAM0951919.1]
  ALOAE114194_LOCUS13466 [CAM0903784.1]
GT10
  ALOAE114194_LOCUS26928 [CAM0950154.1]
  ALOAE114194_LOCUS19165 [CAM0911419.1]
GT13
  ALOAE114194_LOCUS18897 [CAM0910991.1]
GT14
  ALOAE114194_LOCUS7610 (fragment) [CAM0880266.1]
  ALOAE114194_LOCUS32157 [CAM0956972.1]
  ALOAE114194_LOCUS14344 [CAM0904993.1]
  ALOAE114194_LOCUS18865 [CAM0910945.1]
  ALOAE114194_LOCUS25698 [CAM0948518.1]
  ALOAE114194_LOCUS32691 [CAM0957737.1]
  ALOAE114194_LOCUS3771 [CAM0875369.1]
  ALOAE114194_LOCUS18242 [CAM0910114.1]
  ALOAE114194_LOCUS9779 [CAM0883434.1]
  ALOAE114194_LOCUS454 [CAM0870721.1]
  ALOAE114194_LOCUS26174 [CAM0949087.1]
  ALOAE114194_LOCUS1835 [CAM0872526.1]
  ALOAE114194_LOCUS6504 [CAM0878840.1]
GT16
  ALOAE114194_LOCUS21842 [CAM0943419.1]
GT17
  ALOAE114194_LOCUS13758 [CAM0904174.1]
  ALOAE114194_LOCUS26020 [CAM0948906.1]
  ALOAE114194_LOCUS23321 [CAM0945424.1]
GT19
  ALOAE114194_LOCUS9230 [CAM0882684.1]
GT20
  ALOAE114194_LOCUS1528 [CAM0872079.1]
  ALOAE114194_LOCUS27755 [CAM0951273.1]
  ALOAE114194_LOCUS21944 [CAM0943548.1]
  ALOAE114194_LOCUS26921 [CAM0950144.1]
  ALOAE114194_LOCUS32930 [CAM0958045.1]
  ALOAE114194_LOCUS30403 [CAM0954552.1]
  ALOAE114194_LOCUS30415 [CAM0954574.1]
  ALOAE114194_LOCUS9253 [CAM0882715.1]
GT21
  ALOAE114194_LOCUS10364 [CAM0884209.1]
GT22
  ALOAE114194_LOCUS13283 [CAM0903525.1]
  ALOAE114194_LOCUS7657 [CAM0880322.1]
  ALOAE114194_LOCUS25298 [CAM0948019.1]
GT24
  ALOAE114194_LOCUS32065 [CAM0956821.1]
GT28
  ALOAE114194_LOCUS27870 [CAM0951431.1]
  ALOAE114194_LOCUS24987 [CAM0947658.1]
  ALOAE114194_LOCUS21356 [CAM0942771.1]
  ALOAE114194_LOCUS2658 [CAM0873815.1]
  ALOAE114194_LOCUS24988 [CAM0947659.1]
GT29
  ALOAE114194_LOCUS9945 [CAM0883655.1]
  ALOAE114194_LOCUS25074 [CAM0947763.1]
  ALOAE114194_LOCUS2659 [CAM0873816.1]
  ALOAE114194_LOCUS26983 [CAM0950241.1]
  ALOAE114194_LOCUS13546 [CAM0903898.1]
GT30
  ALOAE114194_LOCUS9937 [CAM0883641.1]
GT31
  ALOAE114194_LOCUS22865 [CAM0944763.1]
  ALOAE114194_LOCUS22002 [CAM0943621.1]
  ALOAE114194_LOCUS20211 [CAM0912890.1]
  ALOAE114194_LOCUS121 [CAM0870296.1]
  ALOAE114194_LOCUS14796 [CAM0905611.1]
  ALOAE114194_LOCUS31757 [CAM0956362.1]
  ALOAE114194_LOCUS32450 [CAM0957422.1]
  ALOAE114194_LOCUS30007 [CAM0954054.1]
  ALOAE114194_LOCUS31075 [CAM0955407.1]
  ALOAE114194_LOCUS22001 [CAM0943620.1]
  ALOAE114194_LOCUS8221 [CAM0881127.1]
  ALOAE114194_LOCUS20318 (fragment) [CAM0913045.1]
  ALOAE114194_LOCUS27902 [CAM0951478.1]
  ALOAE114194_LOCUS10124 [CAM0883892.1]
  ALOAE114194_LOCUS18755 [CAM0910802.1]
  ALOAE114194_LOCUS5034 [CAM0876999.1]
  ALOAE114194_LOCUS24301 [CAM0946810.1]
  ALOAE114194_LOCUS28037 [CAM0951642.1]
  ALOAE114194_LOCUS20436 [CAM0913202.1]
  ALOAE114194_LOCUS18837 [CAM0910914.1]
  ALOAE114194_LOCUS13215 [CAM0903452.1]
  ALOAE114194_LOCUS22003 [CAM0943622.1]
  ALOAE114194_LOCUS1794 [CAM0872473.1]
  ALOAE114194_LOCUS19182 [CAM0911447.1]
  ALOAE114194_LOCUS18820 [CAM0910890.1]
  ALOAE114194_LOCUS27903 [CAM0951479.1]
  ALOAE114194_LOCUS20760 [CAM0913607.1]
  ALOAE114194_LOCUS6309 [CAM0878577.1]
  ALOAE114194_LOCUS17725 [CAM0909433.1]
  ALOAE114194_LOCUS5093 [CAM0877066.1]
  ALOAE114194_LOCUS23407 [CAM0945538.1]
  ALOAE114194_LOCUS5023 [CAM0876985.1]
  ALOAE114194_LOCUS25955 [CAM0948824.1]
  ALOAE114194_LOCUS14798 [CAM0905614.1]
  ALOAE114194_LOCUS13042 [CAM0903230.1]
  ALOAE114194_LOCUS31833 [CAM0956473.1]
  ALOAE114194_LOCUS23444 [CAM0945595.1]
  ALOAE114194_LOCUS3765 [CAM0875361.1]
GT32
  ALOAE114194_LOCUS13381 [CAM0903665.1]
  ALOAE114194_LOCUS15279 [CAM0906330.1]
  ALOAE114194_LOCUS21144 [CAM0914096.1]
  ALOAE114194_LOCUS17128 [CAM0908688.1]
  ALOAE114194_LOCUS21146 [CAM0914098.1]
GT33
  ALOAE114194_LOCUS1164 [CAM0871605.1]
GT34
  ALOAE114194_LOCUS23524 [CAM0945745.1]
  ALOAE114194_LOCUS26995 [CAM0950255.1]
  ALOAE114194_LOCUS15816 [CAM0907031.1]
  ALOAE114194_LOCUS23648 [CAM0945951.1]
  ALOAE114194_LOCUS22646 [CAM0944461.1]
  ALOAE114194_LOCUS2067 [CAM0872865.1]
  ALOAE114194_LOCUS2066 [CAM0872863.1]
  ALOAE114194_LOCUS30131 [CAM0954213.1]
  ALOAE114194_LOCUS20812 (fragment) [CAM0913671.1]
  ALOAE114194_LOCUS2019 [CAM0872802.1]
GT35
  ALOAE114194_LOCUS9901 [CAM0883596.1]
  ALOAE114194_LOCUS4491 [CAM0876325.1]
GT37
  ALOAE114194_LOCUS20479 [CAM0913251.1]
  ALOAE114194_LOCUS12688 [CAM0902797.1]
  ALOAE114194_LOCUS22249 [CAM0943942.1]
  ALOAE114194_LOCUS25828 (fragment) [CAM0948672.1]
  ALOAE114194_LOCUS25844 (fragment) [CAM0948691.1]
  ALOAE114194_LOCUS20940 [CAM0913838.1]
  ALOAE114194_LOCUS20941 [CAM0913839.1]
  ALOAE114194_LOCUS25834 (fragment) [CAM0948679.1]
  ALOAE114194_LOCUS20937 [CAM0913835.1]
  ALOAE114194_LOCUS25851 (fragment) [CAM0948699.1]
  ALOAE114194_LOCUS20938 [CAM0913836.1]
  ALOAE114194_LOCUS20912 [CAM0913800.1]
  ALOAE114194_LOCUS25839 (fragment) [CAM0948685.1]
  ALOAE114194_LOCUS20935 [CAM0913833.1]
  ALOAE114194_LOCUS20939 [CAM0913837.1]
  ALOAE114194_LOCUS23592 [CAM0945867.1]
  ALOAE114194_LOCUS20877 (fragment) [CAM0913754.1]
  ALOAE114194_LOCUS20944 [CAM0913843.1]
  ALOAE114194_LOCUS20936 [CAM0913834.1]
  ALOAE114194_LOCUS33518 [CAM0958752.1]
  ALOAE114194_LOCUS30734 [CAM0954982.1]
  ALOAE114194_LOCUS13947 [CAM0904427.1]
  ALOAE114194_LOCUS20875 [CAM0913752.1]
  ALOAE114194_LOCUS22258 [CAM0943953.1]
  ALOAE114194_LOCUS22252 [CAM0943947.1]
  ALOAE114194_LOCUS20512 (fragment) [CAM0913293.1]
  ALOAE114194_LOCUS22248 [CAM0943941.1]
  ALOAE114194_LOCUS20942 [CAM0913841.1]
  ALOAE114194_LOCUS20943 [CAM0913842.1]
  ALOAE114194_LOCUS25491 [CAM0948252.1]
  ALOAE114194_LOCUS20679 [CAM0913508.1]
GT41
  ALOAE114194_LOCUS14397 [CAM0905067.1]
  ALOAE114194_LOCUS19291 [CAM0911619.1]
GT43
  ALOAE114194_LOCUS32187 [CAM0957045.1]
  ALOAE114194_LOCUS7113 [CAM0879598.1]
  ALOAE114194_LOCUS16125 [CAM0907433.1]
  ALOAE114194_LOCUS8816 [CAM0882088.1]
  ALOAE114194_LOCUS17822 [CAM0909558.1]
  ALOAE114194_LOCUS32918 [CAM0958033.1]
  ALOAE114194_LOCUS7117 [CAM0879602.1]
  ALOAE114194_LOCUS29915 [CAM0953940.1]
  ALOAE114194_LOCUS16635 [CAM0908070.1]
  ALOAE114194_LOCUS12120 [CAM0902051.1]
  ALOAE114194_LOCUS1920 [CAM0872648.1]
GT47
  ALOAE114194_LOCUS28743 (fragment) [CAM0952505.1]
  ALOAE114194_LOCUS32137 (fragment) [CAM0956929.1]
  ALOAE114194_LOCUS445 [CAM0870711.1]
  ALOAE114194_LOCUS15277 [CAM0906328.1]
  ALOAE114194_LOCUS3062 [CAM0874418.1]
  ALOAE114194_LOCUS446 (fragment) [CAM0870712.1]
  ALOAE114194_LOCUS20489 [CAM0913265.1]
  ALOAE114194_LOCUS20492 [CAM0913268.1]
  ALOAE114194_LOCUS10556 [CAM0884473.1]
  ALOAE114194_LOCUS444 [CAM0870710.1]
  ALOAE114194_LOCUS32129 [CAM0956918.1]
  ALOAE114194_LOCUS23348 (fragment) [CAM0945461.1]
  ALOAE114194_LOCUS10555 [CAM0884472.1]
  ALOAE114194_LOCUS16282 [CAM0907626.1]
  ALOAE114194_LOCUS6581 [CAM0878942.1]
  ALOAE114194_LOCUS6543 [CAM0878887.1]
  ALOAE114194_LOCUS13066 [CAM0903262.1]
  ALOAE114194_LOCUS6569 [CAM0878926.1]
  ALOAE114194_LOCUS10552 [CAM0884467.1]
  ALOAE114194_LOCUS20490 [CAM0913266.1]
  ALOAE114194_LOCUS20317 [CAM0913044.1]
  ALOAE114194_LOCUS23222 [CAM0945272.1]
  ALOAE114194_LOCUS10557 [CAM0884474.1]
  ALOAE114194_LOCUS6989 [CAM0879449.1]
  ALOAE114194_LOCUS10512 [CAM0884410.1]
  ALOAE114194_LOCUS2181 [CAM0873033.1]
  ALOAE114194_LOCUS31674 [CAM0956253.1]
  ALOAE114194_LOCUS20785 [CAM0913637.1]
  ALOAE114194_LOCUS15686 [CAM0906878.1]
  ALOAE114194_LOCUS447 [CAM0870713.1]
  ALOAE114194_LOCUS13063 [CAM0903259.1]
  ALOAE114194_LOCUS19841 [CAM0912385.1]
  ALOAE114194_LOCUS14766 [CAM0905574.1]
  ALOAE114194_LOCUS12381 [CAM0902401.1]
  ALOAE114194_LOCUS28745 [CAM0952507.1]
  ALOAE114194_LOCUS14229 [CAM0904827.1]
  ALOAE114194_LOCUS20493 [CAM0913269.1]
  ALOAE114194_LOCUS15969 [CAM0907237.1]
  ALOAE114194_LOCUS20477 [CAM0913249.1]
  ALOAE114194_LOCUS6586 [CAM0878947.1]
  ALOAE114194_LOCUS846 [CAM0871204.1]
  ALOAE114194_LOCUS10784 [CAM0884749.1]
  ALOAE114194_LOCUS743 [CAM0871079.1]
  ALOAE114194_LOCUS448 [CAM0870714.1]
  ALOAE114194_LOCUS8652 [CAM0881855.1]
  ALOAE114194_LOCUS27204 [CAM0950535.1]
  ALOAE114194_LOCUS1903 [CAM0872627.1]
  ALOAE114194_LOCUS26437 [CAM0949444.1]
  ALOAE114194_LOCUS20680 [CAM0913509.1]
  ALOAE114194_LOCUS23996 (fragment) [CAM0946417.1]
  ALOAE114194_LOCUS1115 [CAM0871540.1]
  ALOAE114194_LOCUS9568 [CAM0883146.1]
GT48
  ALOAE114194_LOCUS173 [CAM0870359.1]
  ALOAE114194_LOCUS17014 [CAM0908545.1]
  ALOAE114194_LOCUS23676 [CAM0945990.1]
  ALOAE114194_LOCUS10902 [CAM0884888.1]
  ALOAE114194_LOCUS67 [CAM0870224.1]
  ALOAE114194_LOCUS8285 [CAM0881258.1]
  ALOAE114194_LOCUS9217 [CAM0882666.1]
  ALOAE114194_LOCUS20363 [CAM0913108.1]
  ALOAE114194_LOCUS6519 [CAM0878857.1]
  ALOAE114194_LOCUS8798 [CAM0882061.1]
  ALOAE114194_LOCUS8283 [CAM0881254.1]
  ALOAE114194_LOCUS10898 [CAM0884879.1]
  ALOAE114194_LOCUS19898 [CAM0912452.1]
  ALOAE114194_LOCUS5941 [CAM0878096.1]
GT50
  ALOAE114194_LOCUS23284 [CAM0945366.1]
GT57
  ALOAE114194_LOCUS2158 [CAM0873007.1]
  ALOAE114194_LOCUS22881 [CAM0944779.1]
GT58
  ALOAE114194_LOCUS7280 [CAM0879807.1]
GT59
  ALOAE114194_LOCUS13570 [CAM0903927.1]
GT61
  ALOAE114194_LOCUS16564 [CAM0907974.1]
  ALOAE114194_LOCUS6573 [CAM0878931.1]
  ALOAE114194_LOCUS6541 [CAM0878885.1]
  ALOAE114194_LOCUS6542 [CAM0878886.1]
  ALOAE114194_LOCUS6544 [CAM0878888.1]
  ALOAE114194_LOCUS29236 [CAM0953091.1]
  ALOAE114194_LOCUS19702 [CAM0912181.1]
  ALOAE114194_LOCUS6570 [CAM0878927.1]
  ALOAE114194_LOCUS26142 [CAM0949050.1]
  ALOAE114194_LOCUS31160 [CAM0955515.1]
  ALOAE114194_LOCUS7999 [CAM0880778.1]
  ALOAE114194_LOCUS15904 [CAM0907146.1]
  ALOAE114194_LOCUS19704 [CAM0912185.1]
  ALOAE114194_LOCUS19698 [CAM0912177.1]
  ALOAE114194_LOCUS17989 [CAM0909787.1]
  ALOAE114194_LOCUS30238 [CAM0954348.1]
  ALOAE114194_LOCUS19705 [CAM0912188.1]
  ALOAE114194_LOCUS4464 [CAM0876294.1]
  ALOAE114194_LOCUS17985 [CAM0909781.1]
  ALOAE114194_LOCUS19706 [CAM0912189.1]
  ALOAE114194_LOCUS19701 [CAM0912180.1]
  ALOAE114194_LOCUS22479 [CAM0944238.1]
  ALOAE114194_LOCUS9630 [CAM0883224.1]
  ALOAE114194_LOCUS29240 [CAM0953098.1]
  ALOAE114194_LOCUS11007 [CAM0885023.1]
  ALOAE114194_LOCUS20703 [CAM0913535.1]
  ALOAE114194_LOCUS31285 [CAM0955695.1]
  ALOAE114194_LOCUS19622 [CAM0912070.1]
  ALOAE114194_LOCUS24585 [CAM0947160.1]
GT64
  ALOAE114194_LOCUS3807 [CAM0875415.1]
  ALOAE114194_LOCUS17975 [CAM0909768.1]
  ALOAE114194_LOCUS30154 [CAM0954246.1]
  ALOAE114194_LOCUS19590 [CAM0912027.1]
GT66
  ALOAE114194_LOCUS30381 [CAM0954521.1]
  ALOAE114194_LOCUS9277 [CAM0882749.1]
  ALOAE114194_LOCUS11834 [CAM0901697.1]
GT75
  ALOAE114194_LOCUS2538 [CAM0873583.1]
  ALOAE114194_LOCUS12208 [CAM0902170.1]
  ALOAE114194_LOCUS31283 [CAM0955693.1]
  ALOAE114194_LOCUS9151 [CAM0882568.1]
  ALOAE114194_LOCUS15527 [CAM0906664.1]
GT76
  ALOAE114194_LOCUS26722 [CAM0949831.1]
GT77
  ALOAE114194_LOCUS245 [CAM0870464.1]
  ALOAE114194_LOCUS20494 [CAM0913270.1]
  ALOAE114194_LOCUS16571 [CAM0907983.1]
  ALOAE114194_LOCUS15258 [CAM0906297.1]
  ALOAE114194_LOCUS10514 [CAM0884414.1]
  ALOAE114194_LOCUS31315 [CAM0955734.1]
  ALOAE114194_LOCUS20106 [CAM0912741.1]
  ALOAE114194_LOCUS16569 [CAM0907981.1]
  ALOAE114194_LOCUS25806 [CAM0948645.1]
  ALOAE114194_LOCUS16570 [CAM0907982.1]
  ALOAE114194_LOCUS12992 [CAM0903169.1]
  ALOAE114194_LOCUS5945 [CAM0878101.1]
  ALOAE114194_LOCUS10483 [CAM0884371.1]
  ALOAE114194_LOCUS16890 (fragment) [CAM0908380.1]
  ALOAE114194_LOCUS5939 [CAM0878094.1]
  ALOAE114194_LOCUS10490 [CAM0884382.1]
  ALOAE114194_LOCUS28509 [CAM0952225.1]
  ALOAE114194_LOCUS28512 [CAM0952228.1]
  ALOAE114194_LOCUS4262 [CAM0876029.1]
  ALOAE114194_LOCUS10492 [CAM0884384.1]
  ALOAE114194_LOCUS16889 [CAM0908379.1]
  ALOAE114194_LOCUS20770 [CAM0913619.1]
  ALOAE114194_LOCUS28513 [CAM0952229.1]
  ALOAE114194_LOCUS21518 (fragment) [CAM0942983.1]
  ALOAE114194_LOCUS15418 [CAM0906530.1]
  ALOAE114194_LOCUS10485 [CAM0884373.1]
  ALOAE114194_LOCUS13079 [CAM0903278.1]
  ALOAE114194_LOCUS21029 [CAM0913944.1]
  ALOAE114194_LOCUS10493 [CAM0884385.1]
  ALOAE114194_LOCUS19478 [CAM0911878.1]
  ALOAE114194_LOCUS30452 [CAM0954616.1]
  ALOAE114194_LOCUS6301 [CAM0878566.1]
  ALOAE114194_LOCUS28514 [CAM0952230.1]
  ALOAE114194_LOCUS28511 [CAM0952227.1]
  ALOAE114194_LOCUS5940 [CAM0878095.1]